Pathway: Peroxisome - Phocoena phocoena (harbor porpoise)
KEGG pathway pphc04146
Organism: Phocoena phocoena (harbor porpoise) (Eukaryotes > Animals > Mammals > Artiodactyla)
Projected from a reference pathway through KEGG orthologs, so not all of it need apply to this organism.
Only part of this genome's gene assignments is listed here.
Class: Cellular Processes > Transport and catabolism

Interactions and regulation (reference wiring, genes placed by orthology)
  PEX1 is linked to PEX6 (relation type not given).
  PEX6 is linked to PEX26 (relation type not given).
  PEX7 is linked to PEX5L/PEX5 (relation type not given).
  PEX5L/PEX5 is linked to PEX14 (relation type not given).
  PEX13 is linked to PEX14 (relation type not given).

Genes
  IDH2 (136119439): isocitrate dehydrogenase [K00031; EC 1.1.1.42]
  IDH1 (136126035): isocitrate dehydrogenase [K00031; EC 1.1.1.42]
  XDH (136133424): xanthine dehydrogenase/oxidase [K00106; EC 1.17.1.4, 1.17.3.2]
  ACOX3 (136123473): acyl-CoA oxidase [K00232; EC 1.3.3.6]
  ACOX1 (136138220): acyl-CoA oxidase [K00232; EC 1.3.3.6]
  DDO (136131999): D-aspartate oxidase [K00272; EC 1.4.3.1]
  DAO (136132897): D-amino-acid oxidase [K00273; EC 1.4.3.3]
  PIPOX (136138405): sarcosine oxidase / L-pipecolate oxidase [K00306; EC 1.5.3.1, 1.5.3.7]
  PHYH (136118769): phytanoyl-CoA hydroxylase [K00477; EC 1.14.11.18]
  CRAT (136124108): carnitine O-acetyltransferase [K00624; EC 2.3.1.7]
  GNPAT (136135897): glyceronephosphate O-acyltransferase [K00649; EC 2.3.1.42]
  BAAT (136124899): bile acid-CoA:amino acid N-acyltransferase [K00659; EC 2.3.1.65, 3.1.2.27, 3.1.2.2]
  136125100: bile acid-CoA:amino acid N-acyltransferase [K00659; EC 2.3.1.65, 3.1.2.27, 3.1.2.2]
  AGPS (136125678): alkyldihydroxyacetonephosphate synthase [K00803; EC 2.5.1.26]
  AGXT (136125956): alanine-glyoxylate transaminase / serine-glyoxylate transaminase / serine-pyruvate transaminase [K00830; EC 2.6.1.44, 2.6.1.45, 2.6.1.51]
  MVK (136132852): mevalonate kinase [K00869; EC 2.7.1.36]
  MLYCD (136140709): malonyl-CoA decarboxylase [K01578; EC 4.1.1.9]
  HMGCL (136122684): hydroxymethylglutaryl-CoA lyase [K01640; EC 4.1.3.4]
  HMGCLL1 (136129163): hydroxymethylglutaryl-CoA lyase [K01640; EC 4.1.3.4]
  AMACR (136119983): alpha-methylacyl-CoA racemase [K01796; EC 5.1.99.4]
  ACSL6 (136119952): long-chain-fatty-acid---CoA ligase [K01897; EC 6.2.1.3]
  ACSL3 (136126139): long-chain-fatty-acid---CoA ligase [K01897; EC 6.2.1.3]
  ACSL5 (136136126): long-chain-fatty-acid---CoA ligase [K01897; EC 6.2.1.3]
  ACSL1 (136141687): long-chain-fatty-acid---CoA ligase [K01897; EC 6.2.1.3]
  ACSL4 (136143063): long-chain-fatty-acid---CoA ligase [K01897; EC 6.2.1.3]
  NUDT12 (136121144): NAD+ diphosphatase [K03426; EC 3.6.1.22]
  NUDT13 (136136448): NAD+ diphosphatase [K03426; EC 3.6.1.22]
  CAT (136127601): catalase [K03781; EC 1.11.1.6]
  SOD2 (136132214): superoxide dismutase, Fe-Mn family [K04564; EC 1.15.1.1]
  SOD1 (136122800): superoxide dismutase, Cu-Zn family [K04565; EC 1.15.1.1]
  ABCD1 (136142482): ATP-binding cassette, subfamily D (ALD), member 1 [K05675; EC 7.6.2.4]
  ABCD2 (136130883): ATP-binding cassette, subfamily D (ALD), member 2 [K05676; EC 7.6.2.4]
  ABCD3 (136120109): ATP-binding cassette, subfamily D (ALD), member 3 [K05677; EC 7.6.2.4]
  ABCD4 (136117932): ATP-binding cassette, subfamily D (ALD), member 4 [K05678; EC 7.6.2.8]
  CROT (136128142): carnitine O-octanoyltransferase [K05940; EC 2.3.1.137]
  PEX2 (136137157): peroxin-2 [K06664; EC 2.3.2.27, 2.3.2.36]
  ACAA1 (136129172): acetyl-CoA acyltransferase 1 [K07513; EC 2.3.1.16]
  EHHADH (136122471): enoyl-CoA hydratase / 3-hydroxyacyl-CoA dehydrogenase / 3,2-trans-enoyl-CoA isomerase [K07514; EC 4.2.1.17, 1.1.1.35, 5.3.3.8]
  PECR (136125427): peroxisomal trans-2-enoyl-CoA reductase [K07753; EC 1.3.1.38]
  EPHX2 (136124604): soluble epoxide hydrolase / lipid-phosphate phosphatase [K08726; EC 3.3.2.10, 3.1.3.76]
  SLC27A2 (136117952): solute carrier family 27 (fatty acid transporter), member 2 [K08746; EC 6.2.1.-, 6.2.1.3]
  SCP2 (136127401): sterol carrier protein 2 [K08764; EC 2.3.1.176]
  ACOX2 (136128938): 3alpha,7alpha,12alpha-trihydroxy-5beta-cholestanoyl-CoA 24-hydroxylase [K10214; EC 1.17.99.3]
  136119277: dehydrogenase/reductase SDR family member 4 [K11147; EC 1.1.-.-]
  PRDX5 (136126653): peroxiredoxin 5 [K11187; EC 1.11.1.24]
  HAO2 (136133453): (S)-2-hydroxy-acid oxidase [K11517; EC 1.1.3.15]
  HAO1 (136134982): (S)-2-hydroxy-acid oxidase [K11517; EC 1.1.3.15]
  HACL1 (136122525): 2-hydroxyacyl-CoA lyase [K12261; EC 4.1.2.63]
  HSD17B4 (136120525): (3R)-3-hydroxyacyl-CoA dehydrogenase / 3a,7a,12a-trihydroxy-5b-cholest-24-enoyl-CoA hydratase / enoyl-CoA hydratase 2 [K12405; EC 1.1.1.-, 4.2.1.107, 4.2.1.119]
  DECR2 (136134661): 2,4-dienoyl-CoA reductase [(3E)-enoyl-CoA-producing], peroxisomal [K13237; EC 1.3.1.124]
  NOS2 (136138061): nitric-oxide synthase, inducible [K13241; EC 1.14.13.39]
  PMVK (136127328): phosphomevalonate kinase [K13273; EC 2.7.4.2]
  GSTK1 (136128095): glutathione S-transferase kappa 1 [K13299; EC 2.5.1.18]
  PEX16 (136126330): peroxin-16 [K13335]
  PEX3 (136132028): peroxin-3 [K13336]
  PEX19 (136124323): peroxin-19 [K13337]
  PEX1 (136128037): peroxin-1 [K13338; EC 3.6.4.-]
  PEX6 (136129084): peroxin-6 [K13339; EC 3.6.4.-]
  PEX26 (136130795): peroxin-26 [K13340]
  PEX7 (136132166): peroxin-7 [K13341]
  PEX5L (136122230): peroxin-5 [K13342]
  PEX5 (136131244): peroxin-5 [K13342]
  PEX14 (136139896): peroxin-14 [K13343]
  PEX13 (136133869): peroxin-13 [K13344]
  PEX10 (136134231): peroxin-10 [K13346; EC 2.3.2.27]
  PXMP2 (136133290): peroxisomal membrane protein 2 [K13347]
  MPV17L2 (136120374): protein Mpv17 [K13348]
  MPV17 (136133903): protein Mpv17 [K13348]
  MPV17L (136135141): Mpv17-like protein [K13349]
  PXMP4 (136134855): peroxisomal membrane protein 4 [K13350]
  PEX11A (136119178): peroxin-11A [K13351]
  PEX11B (136133687): peroxin-11B [K13352]
  PEX11G (136121366): peroxin-11C [K13353]
  SLC25A17 (136130541): solute carrier family 25 (peroxisomal adenine nucleotide transporter), member 17 [K13354]
  NUDT19 (136141446): acyl-coenzyme A diphosphatase NUDT19, mitochondrial [K13355; EC 3.6.1.77]
  FAR1 (136126648): alcohol-forming fatty acyl-CoA reductase [K13356; EC 1.2.1.84]
  FAR2 (136130629): alcohol-forming fatty acyl-CoA reductase [K13356; EC 1.2.1.84]
  NUDT7 (136140334): peroxisomal coenzyme A diphosphatase NUDT7 [K17879; EC 3.6.1.77]
